One subsystem of EMBL GEMs Paraburkholderia sartisoli LMG 24000, a genome-scale metabolic model of Paraburkholderia sartisoli LMG 24000: 12 reactions and 5 genes.
The model file names no subsystems; reactions are grouped by the subsystem or pathway that their identifiers have in BiGG, VMH, KEGG or MetaCyc, so a group may be only a fragment of its pathway.

- L-Glutamate + 2 Oxoadipate ⇌ 2-Oxoglutarate + L 2 Aminoadipate in the cytosol. 2 aminoadipate transaminase (EC 2.6.1.39), no gene assigned.
- 2-Oxoglutarate + D-Lysine ⇌ D-Glutamate + 6-Amino-2-oxohexanoate in the cytosol. D Lysine2 oxoglutarate aminotransferase, encoded by WP_090536500.1.
- 6-Amino-2-oxohexanoate ⇌ H2O + Delta1-Piperideine-2-carboxylate in the cytosol. PPD2CSPp spontaneous cyclization reaction, no gene assigned.
- H+ + Nicotinamide adenine dinucleotide phosphate - reduced + Delta1-Piperideine-2-carboxylate → Nicotinamide adenine dinucleotide phosphate + L-Pipecolate in the cytosol. L PipecolateNADP 2 oxidoreductase (EC 1.5.1.21), no gene assigned.
- O2 + L-Pipecolate → H+ + Hydrogen peroxide + 2,3,4,5-Tetrahydropyridine-2-carboxylate in the cytosol. L Pipecolateoxygen 1 6 oxidoreductase (EC 1.5.3.7), no gene assigned.
- H+ + H2O + 2,3,4,5-Tetrahydropyridine-2-carboxylate ⇌ L 2 Aminoadipate 6 semialdehyde in the cytosol. AAPSAS (EC 1.2.1.31, 1.4.1.18), no gene assigned.
- H2O + Nicotinamide adenine dinucleotide + L 2 Aminoadipate 6 semialdehyde → 2 H+ + Nicotinamide adenine dinucleotide - reduced + L 2 Aminoadipate in the cytosol. L-aminoadipate-semialdehyde dehydrogenase (NADH) (EC 1.2.1.31), encoded by WP_090535985.1.
- Pyruvate + D-Lysine ⇌ D-Alanine + 6-Amino-2-oxohexanoate in the cytosol. D Lysinepyruvate aminotransferase, encoded by WP_090536500.1.
- L-Lysine ⇌ D-Lysine in the cytosol. Lysine racemase (EC 5.1.1.9), no gene assigned.
- H+ + 2 Oxoadipate + Lipoamide → CO2 + S-Glutaryldihydrolipoamide in the cytosol. 2 Oxoadipatelipoamde 2 oxidoreductase decarboxylating and acceptor succinylating (EC 1.2.4.2), encoded by WP_090533508.1.
- Coenzyme A + S-Glutaryldihydrolipoamide → Dihydrolipoamide + Glutaryl-CoA in the cytosol. Glutaryl CoAdihydrolipoamide S succinyltransferase (EC 2.3.1.61), encoded by WP_090533510.1.
- Flavin adenine dinucleotide oxidized + H+ + Glutaryl-CoA → Crotonoyl-CoA + CO2 + Flavin adenine dinucleotide reduced in the cytosol. Glutaryl-CoA dehydrogenase (citosol) (EC 1.3.99.7), encoded by WP_090532291.1.

Genes: WP_090535985.1, WP_090536500.1, WP_090533510.1, WP_090532291.1, WP_090533508.1

Subsystem: Lysine metabolism